One subsystem of KBase model GCF_001191005.1, a genome-scale metabolic model of Massilia sp. NR 4-1: 64 reactions and 47 genes.
The model file names no subsystems; reactions are grouped by the subsystem or pathway that their identifiers have in BiGG, VMH, KEGG or MetaCyc, so a group may be only a fragment of its pathway.

- ATP + CMP + H+ <-> ADP + CDP in the cytosol. ATP:CMP phosphotransferase (EC 2.7.4.14, 2.7.4.25), encoded by ACZ75_RS12040.
- CDP + trdrd -> H2O + dCDP + trdox in the cytosol. 2'-Deoxycytidine diphosphate:oxidized-thioredoxin 2'-oxidoreductase (EC 1.17.4.1), encoded by ACZ75_RS22905 or ACZ75_RS22900.
- ATP + dCDP <-> ADP + dCTP in the cytosol. ATP:dCDP phosphotransferase (EC 2.7.4.6), encoded by ACZ75_RS26665.
- dCTP + Cytidine <-> CMP + H+ + dCDP in the cytosol. dCTP:cytidine 5'-phosphotransferase (EC 2.7.1.48), encoded by ACZ75_RS03665.
- ATP + H+ + dCMP <-> ADP + dCDP in the cytosol. ATP:dCMP phosphotransferase (EC 2.7.4.14, 2.7.4.25), encoded by ACZ75_RS12040.
- Uridine + dCTP <-> H+ + UMP + dCDP in the cytosol. dCTP:uridine 5'-phosphotransferase (EC 2.7.1.48), encoded by ACZ75_RS03665.
- dATP + Uridine <-> H+ + UMP + dADP in the cytosol. dATP:uridine 5'-phosphotransferase (EC 2.7.1.48), encoded by ACZ75_RS03665.
- Uridine + TTP <-> H+ + UMP + dTDP in the cytosol. dTTP:uridine 5'-phosphotransferase (EC 2.7.1.48), encoded by ACZ75_RS03665.
- H2O + UMP -> Phosphate + Uridine in the cytosol. Uridine 5'-monophosphate phosphohydrolase (EC 3.1.3.5), encoded by ACZ75_RS07375 and ACZ75_RS13790.
- UTP + Uridine <-> UDP + H+ + UMP in the cytosol. UTP:uridine 5'-phosphotransferase (EC 2.7.1.48), encoded by ACZ75_RS03665.
- dGTP + Uridine <-> H+ + UMP + dGDP in the cytosol. dGTP:uridine 5'-phosphotransferase (EC 2.7.1.48), encoded by ACZ75_RS03665.
- GTP + Uridine <-> GDP + H+ + UMP in the cytosol. GTP:uridine 5'-phosphotransferase (EC 2.7.1.48), encoded by ACZ75_RS03665.
- ATP + Uridine <-> ADP + H+ + UMP in the cytosol. ATP:uridine 5'-phosphotransferase (EC 2.7.1.48), encoded by ACZ75_RS03665.
- Uridine + dUTP <-> H+ + UMP + dUDP in the cytosol. dUTP:uridine 5'-phosphotransferase (EC 2.7.1.48), encoded by ACZ75_RS03665.
- ITP + Uridine <-> H+ + IDP + UMP in the cytosol. ITP:uridine 5'-phosphotransferase (EC 2.7.1.48), encoded by ACZ75_RS03665.
- ITP + Cytidine <-> CMP + H+ + IDP in the cytosol. ITP:cytidine 5'-phosphotransferase (EC 2.7.1.48), encoded by ACZ75_RS12040.
- dUTP + Cytidine <-> CMP + H+ + dUDP in the cytosol. dUTP:cytidine 5'-phosphotransferase (EC 2.7.1.48), encoded by ACZ75_RS03665.
- ATP + dUDP <-> ADP + dUTP in the cytosol. ATP:dUDP phosphotransferase (EC 2.7.4.6), encoded by ACZ75_RS26665.
- H2O + dUTP -> PPi + 2 H+ + dUMP in the cytosol. dUTP nucleotidohydrolase (EC 3.6.1.19, 3.6.1.23), encoded by ACZ75_RS24855.
- ATP + Deoxyuridine <-> ADP + H+ + dUMP in the cytosol. ATP:deoxyuridine 5'-phosphotransferase (EC 2.7.1.21), encoded by ACZ75_RS07790.
- H2O + dUMP -> Phosphate + Deoxyuridine in the cytosol. 2'-Deoxyuridine 5'-monophosphate phosphohydrolase (EC 3.1.3.5), encoded by (ACZ75_RS07375 and ACZ75_RS13790) or ACZ75_RS26635.
- 5-10-Methylenetetrahydrofolate + dUMP -> dTMP + Dihydrofolate in the cytosol. 5,10-Methylenetetrahydrofolate:dUMP C-methyltransferase (EC 2.1.1.45), encoded by ACZ75_RS07020.
- H2O + dTMP -> Phosphate + Thymidine in the cytosol. Thymidylate 5'-phosphohydrolase (EC 3.1.3.35, 3.1.3.5), encoded by ACZ75_RS07375 and ACZ75_RS13790.
- Phosphate + Thymidine <-> Thymine + deoxyribose-1-phosphate in the cytosol. thymidine:phosphate deoxy-alpha-D-ribosyltransferase (EC 2.4.2.2, 2.4.2.4), encoded by ACZ75_RS13685 and ACZ75_RS08680.
- NADP + Dihydrothymine <-> NADPH + H+ + Thymine in the cytosol. 5,6-Dihydrothymine:NADP+ oxidoreductase (EC 1.3.1.2), encoded by ACZ75_RS13600.
- ATP + Thymidine <-> ADP + H+ + dTMP in the cytosol. ATP:thymidine 5'-phosphotransferase (EC 2.7.1.21), encoded by ACZ75_RS07790.
- ATP + H+ + dTMP <-> ADP + dTDP in the cytosol. ATP:dTMP phosphotransferase (EC 2.7.4.12, 2.7.4.13, 2.7.4.9), encoded by ACZ75_RS05040.
- TTP + Cytidine <-> CMP + H+ + dTDP in the cytosol. dTTP:cytidine 5'-phosphotransferase (EC 2.7.1.48), encoded by ACZ75_RS03665.
- ATP + dTDP <-> ADP + TTP in the cytosol. ATP:dTDP phosphotransferase (EC 2.7.4.6), encoded by ACZ75_RS26665.
- dGTP + Cytidine <-> CMP + H+ + dGDP in the cytosol. dGTP:cytidine 5'-phosphotransferase (EC 2.7.1.48), encoded by ACZ75_RS03665.
- H2O + H+ + Cytidine <-> NH3 + Uridine in the cytosol. Cytidine aminohydrolase (EC 3.5.4.5), encoded by ACZ75_RS13680.
- dATP + Cytidine <-> CMP + H+ + dADP in the cytosol. dATP:cytidine 5'-phosphotransferase (EC 2.7.1.48), encoded by ACZ75_RS03665.
- H2O + H+ + dCTP -> NH3 + dUTP in the cytosol. dCTP aminohydrolase (EC 3.5.4.13), encoded by ACZ75_RS07145.
- NADPH + H+ + trdox <-> NADP + trdrd in the cytosol. NADPH:oxidized-thioredoxin oxidoreductase (EC 1.6.4.5, 1.8.1.9), encoded by ACZ75_RS09730 and ACZ75_RS12005 and ACZ75_RS13350.
- CTP + trdrd -> H2O + dCTP + trdox in the cytosol. 2'-Deoxyuridine 5'-triphosphate:oxydized-thioredoxin 2'-oxidoreductase (EC 1.17.4.2), encoded by ACZ75_RS02320.
- UTP + trdrd -> H2O + dUTP + trdox in the cytosol. 2'-Deoxyuridine 5'-triphosphate:oxydized-thioredoxin 2'-oxidoreductase (EC 1.17.4.2), encoded by ACZ75_RS02320.
- UDP + trdrd -> H2O + dUDP + trdox in the cytosol. 2'-Deoxyuridine 5'-diphosphate:oxidized-thioredoxin 2'-oxidoreductase (EC 1.17.4.1), encoded by ACZ75_RS22905 or ACZ75_RS22900.
- ATP + CDP <-> ADP + CTP in the cytosol. ATP:CDP phosphotransferase (EC 2.7.4.6), encoded by ACZ75_RS26665.
- ATP + NH3 + UTP <-> ADP + Phosphate + CTP + 2 H+ in the cytosol. UTP:ammonia ligase(ADP-forming) (EC 6.3.4.2), encoded by ACZ75_RS25595.
- H2O + CTP + H+ -> NH3 + UTP in the cytosol. CTP aminohydrolase (EC 3.5.4.13), encoded by ACZ75_RS07145.
- H2O + ATP + L-Glutamine + UTP -> ADP + Phosphate + L-Glutamate + CTP + 2 H+ in the cytosol. UTP:L-glutamine amido-ligase (ADP-forming) (EC 6.3.4.2), encoded by ACZ75_RS25595.
- UTP + Cytidine <-> UDP + CMP + H+ in the cytosol. UTP:cytidine 5'-phosphotransferase (EC 2.7.1.48), encoded by ACZ75_RS03665.
- ATP + UDP <-> ADP + UTP in the cytosol. ATP:UDP phosphotransferase (EC 2.7.4.6), encoded by ACZ75_RS26665.
- H2O + dCMP -> Phosphate + Deoxycytidine in the cytosol. 2'-Deoxycytidine 5'-monophosphate phosphohydrolase (EC 3.1.3.-, 3.1.3.5), encoded by ACZ75_RS07375 and ACZ75_RS13790.
- H2O + H+ + Deoxycytidine -> NH3 + Deoxyuridine in the cytosol. Deoxycytidine aminohydrolase (EC 3.5.4.14, 3.5.4.5), encoded by ACZ75_RS13680.
- H2O + H+ + Cytosine -> NH3 + Uracil in the cytosol. Cytosine aminohydrolase (EC 3.5.4.1), encoded by ACZ75_RS24160.
- Uracil + ribose-5-phosphate -> H2O + Pseudouridine 5'-phosphate in the cytosol. uracil hydro-lyase (adding D-ribose 5-phosphate;pseudouridine-5'-phosphate-forming) (EC 3.2.-.-, 4.2.1.70), encoded by (ACZ75_RS13030 and ACZ75_RS25955 and ACZ75_RS03500 and ACZ75_RS00365) or (ACZ75_RS24995 and ACZ75_RS24970 and ACZ75_RS11500 and ACZ75_RS13055 and ACZ75_RS07455).
- Uracil + PRPP -> PPi + H+ + UMP in the cytosol. UMP:diphosphate phospho-alpha-D-ribosyltransferase (EC 2.4.2.9), encoded by ACZ75_RS23065 and ACZ75_RS06920.
- NADP + Hydrouracil <-> NADPH + H+ + Uracil in the cytosol. 5,6-Dihydrouracil:NADP+ oxidoreductase (EC 1.3.1.2), encoded by ACZ75_RS13600.
- PRPP + Orotate -> PPi + H+ + Orotidylic acid in the cytosol. Orotidine-5'-phosphate:diphosphate phospho-alpha-D-ribosyl-transferase (EC 2.4.2.10), encoded by ACZ75_RS14990.
- H+ + Orotidylic acid -> CO2 + UMP in the cytosol. orotidine-5'-phosphate carboxy-lyase (UMP-forming) (EC 4.1.1.23), encoded by ACZ75_RS12665.
- H2O + S-Dihydroorotate <-> H+ + N-Carbamoyl-L-aspartate in the cytosol. (S)-Dihydroorotate amidohydrolase (EC 3.5.2.3), encoded by ACZ75_RS23075 and ACZ75_RS21000.
- H2O + 2',3'-Cyclic CMP -> H+ + 3'-CMP in the cytosol. 2',3'-Cyclic CMP 3'-nucleotidohydrolase (EC 3.1.4.16), encoded by ACZ75_RS25545 and ACZ75_RS07255.
- H2O + CMP -> Phosphate + Cytidine in the cytosol. Cytidine-5'-monophosphate phosphohydrolase (EC 3.1.3.5, 3.1.3.91), encoded by ACZ75_RS07375 and ACZ75_RS13790.
- GTP + Cytidine <-> GDP + CMP + H+ in the cytosol. GTP:cytidine 5'-phosphotransferase (EC 2.7.1.-, 2.7.1.48), encoded by ACZ75_RS03665.
- ATP + Cytidine <-> ADP + CMP + H+ in the cytosol. ATP:cytidine 5'-phosphotransferase (EC 2.7.1.-, 2.7.1.213, 2.7.1.48), encoded by ACZ75_RS03665.
- H2O + 2',3'-Cyclic UMP -> H+ + 3'-UMP in the cytosol. 2',3'-Cyclic UMP 3'-nucleotidohydrolase (EC 3.1.4.16), encoded by ACZ75_RS07255 and ACZ75_RS25545.
- H2O + H+ + 5-Methylcytosine -> NH3 + Thymine in the cytosol. 5-Methylcytosine aminohydrolase (EC 3.5.4.1), encoded by ACZ75_RS24160.
- H2O + 2 ATP + L-Glutamine + H2CO3 -> 2 ADP + Phosphate + L-Glutamate + 2 H+ + Carbamoylphosphate in the cytosol. hydrogen-carbonate:L-glutamine amido-ligase (ADP-forming, carbamate-phosphorylating) (EC 6.3.5.5), encoded by ACZ75_RS09245 and ACZ75_RS07045 and ACZ75_RS07040 and ACZ75_RS09240.
- L-Aspartate + Carbamoylphosphate -> Phosphate + H+ + N-Carbamoyl-L-aspartate in the cytosol. Carbamoyl-phosphate:L-aspartate carbamoyltransferase (EC 2.1.3.2), encoded by ACZ75_RS23070.
- H2O + Hydrouracil -> H+ + 3-Ureidopropanoate in the cytosol. 5,6-Dihydrouracil amidohydrolase (EC 3.5.2.2), encoded by ACZ75_RS13590.
- H2O + 2 H+ + 3-Ureidopropanoate -> CO2 + NH3 + beta-Alanine in the cytosol. N-Carbamoyl-beta-alanine amidohydrolase (EC 3.5.1.6), encoded by ACZ75_RS13585.
- H2O + Dihydrothymine -> H+ + 3-Ureidoisobutyrate in the cytosol. 5,6-Dihydrothymine amidohydrolase (EC 3.5.2.2), encoded by ACZ75_RS13590.
- H2O + 2 H+ + 3-Ureidoisobutyrate -> CO2 + NH3 + 3-Aminoisobutanoate in the cytosol. 3-Ureidoisobutyrate amidohydrolase (EC 3.5.1.6), encoded by ACZ75_RS13585.

Subsystem: Pyrimidine metabolism